Protein sumoylation in Eudyptula minor

Class: Protein modification. Proteins placed by automatic annotation (unreviewed entries).

Other members. Genes: NSMCE2_1 (FQV19_0004032, A0A8J4JU10), Pias3 (FQV19_0016975, A0A8J4K507), PIAS2 (FQV19_0006442, A0A8J4MXG7), PIAS1_1 (FQV19_0017167, A0A8J4N1U8), PIAS4 (FQV19_0006096, A0A8J4NCP4)
